# Streptomycin biosynthesis - Mycoplasma anserisalpingitidis
KEGG pathway mans00521
Organism: Mycoplasma anserisalpingitidis (Prokaryotes > Bacteria > Mycoplasmatota > Mycoplasma)
Projected from a reference pathway through KEGG orthologs, so not all of it need apply to this organism.
Only part of this genome's gene assignments is listed here.
Class: Metabolism > Biosynthesis of other secondary metabolites

Streptomycin is an aminocyclitol-aminoglycoside antibiotic produced by Streptomyces griseus. Streptomycin consists of aminocyclitol (streptidine), 6-deoxyhexose (streptose), and N-methyl-L-glucosamine moieties, which are formed by independent biosynthetic pathways. All of the moieties are derived from D-glucose. The streptidine moiety is synthesized via myo-inositol, which is then oxidized at C-1 and transaminated to give scyllo-inosamine. After phosphorylation, the compound is transamidinated by arginine. The same procedure is repeated at the C-3 position. The streptose moiety is made from D-glucose via a dTDP-glucose pathway. The exact biosynthetic route for the N-methyl-L-glucosamine moiety is unknown, though the biosynthetic gene cluster have been proposed.

## Reactions
D-Glucose => D-Glucose 6-phosphate. ATP + D-Glucose <=> ADP + D-Glucose 6-phosphate (R00299, EC 2.7.1.2). Catalysed by glucokinase: FRW55_02410.
